Lipopolysaccharide biosynthesis - Francisella tularensis subsp. novicida U112
KEGG pathway ftn00540
Organism: Francisella tularensis subsp. novicida U112 (Prokaryotes > Bacteria > other Gammaproteobacteria > Francisella)
The steps and any description are KEGG's general ones. This genome's genes are matched to them by orthology.
Class: Metabolism > Glycan biosynthesis and metabolism

## KDO2-lipid A biosynthesis, Raetz pathway, LpxL-LpxM type (module M00060, partly present)
1) UDP-N-acetyl-alpha-D-glucosamine => UDP-3-O-(3-hydroxytetradecanoyl)-N-acetylglucosamine. (3R)-3-Hydroxytetradecanoyl-[acyl-carrier protein] + UDP-N-acetyl-alpha-D-glucosamine <=> Acyl-carrier protein + UDP-3-O-(3-hydroxytetradecanoyl)-N-acetylglucosamine (R04567, EC 2.3.1.129). Catalysed by UDP-N-acetylglucosamine acyltransferase: lpxA (FTN_1478).
2) UDP-3-O-(3-hydroxytetradecanoyl)-N-acetylglucosamine => UDP-3-O-(3-hydroxytetradecanoyl)-D-glucosamine. UDP-3-O-(3-hydroxytetradecanoyl)-N-acetylglucosamine + H2O <=> UDP-3-O-(3-hydroxytetradecanoyl)-D-glucosamine + Acetate (R04587, EC 3.5.1.108). Catalysed by UDP-3-O-[3-hydroxymyristoyl] N-acetylglucosamine deacetylase: lpxC (FTN_0165).
3) UDP-3-O-(3-hydroxytetradecanoyl)-D-glucosamine => UDP-2,3-bis(3-hydroxytetradecanoyl)glucosamine. UDP-3-O-(3-hydroxytetradecanoyl)-D-glucosamine + (3R)-3-Hydroxytetradecanoyl-[acyl-carrier protein] <=> UDP-2,3-bis(3-hydroxytetradecanoyl)glucosamine + Acyl-carrier protein (R04550, EC 2.3.1.191). Catalysed by UDP-3-O-[3-hydroxymyristoyl] glucosamine N-acyltransferase: FTN_0200, lpxD (FTN_1480).
4) UDP-2,3-bis(3-hydroxytetradecanoyl)glucosamine => Lipid X. UDP-2,3-bis(3-hydroxytetradecanoyl)glucosamine + H2O <=> UMP + Lipid X (R04549, EC 3.6.1.54). Catalysed by UDP-2,3-diacylglucosamine hydrolase: lpxH (FTN_0528).
5) UDP-2,3-bis(3-hydroxytetradecanoyl)glucosamine + Lipid X => Lipid A disaccharide. UDP-2,3-bis(3-hydroxytetradecanoyl)glucosamine + Lipid X <=> UDP + Lipid A disaccharide (R04606, EC 2.4.1.182). Catalysed by lipid-A-disaccharide synthase: lpxB (FTN_1477).
6) Lipid A disaccharide => 2,3,2'3'-Tetrakis(3-hydroxytetradecanoyl)-D-glucosaminyl-1,6-beta-D-glucosamine 1,4'-bisphosphate. ATP + Lipid A disaccharide <=> ADP + 2,3,2'3'-Tetrakis(3-hydroxytetradecanoyl)-D-glucosaminyl-1,6-beta-D-glucosamine 1,4'-bisphosphate (R04657, EC 2.7.1.130). Catalysed by tetraacyldisaccharide 4'-kinase: lpxK (FTN_1605).
7) 2,3,2'3'-Tetrakis(3-hydroxytetradecanoyl)-D-glucosaminyl-1,6-beta-D-glucosamine 1,4'-bisphosphate => 3-Deoxy-D-manno-octulosonyl-lipid IV(A). 2,3,2'3'-Tetrakis(3-hydroxytetradecanoyl)-D-glucosaminyl-1,6-beta-D-glucosamine 1,4'-bisphosphate + CMP-3-deoxy-D-manno-octulosonate <=> 3-Deoxy-D-manno-octulosonyl-lipid IV(A) + CMP (R04658, EC 2.4.99.12). Catalysed by 3-deoxy-D-manno-octulosonic-acid transferase: kdtA (FTN_1469).
8) 3-Deoxy-D-manno-octulosonyl-lipid IV(A) => KDO2-lipid IVA. 3-Deoxy-D-manno-octulosonyl-lipid IV(A) + CMP-3-deoxy-D-manno-octulosonate <=> KDO2-lipid IVA + CMP (R05074, EC 2.4.99.13). Catalysed by 3-deoxy-D-manno-octulosonic-acid transferase: kdtA.
9) KDO2-lipid IVA => Lauroyl-KDO2-lipid IV(A). Dodecanoyl-[acyl-carrier protein] + KDO2-lipid IVA <=> Lauroyl-KDO2-lipid IV(A) + Acyl-carrier protein (R05146, EC 2.3.1.241). Catalysed by Kdo2-lipid IVA lauroyltransferase/acyltransferase: FTN_0071, FTN_0072.
10) Lauroyl-KDO2-lipid IV(A) => KDO2-lipid A. Reaction R05075. No gene is listed for this step.

## Further reactions
  Octadecanoyl-[acyl-carrier protein] + H. pylori KDO2-lipid IVA <=> Stearoyl-KDO2-lipid IVA + Acyl-carrier protein (R12193, EC 2.3.1.-). Catalysed by Kdo2-lipid IVA lauroyltransferase/acyltransferase: FTN_0071, FTN_0072.
  3-Deoxy-D-manno-octulosonyl-lipid IV(A) + CMP-3-deoxy-D-manno-octulosonate <=> Di[3-deoxy-D-manno-octulosonyl]-lipid IV(A) + CMP (R06285, EC 2.4.99.13). Catalysed by 3-deoxy-D-manno-octulosonic-acid transferase: kdtA.
